Path2Models BMID000000141455: Pentose phosphate pathway
Organism: Apis mellifera
20 reactions and 18 genes.
The model assigns no subsystems; reactions are grouped by the KEGG pathway of their KEGG reaction, so a group may be only a fragment of its pathway. Arrows are two-way because the pipeline did not curate directions.

- D-fructofuranose 1,6-bisphosphate(4-) <=> D-glyceraldehyde 3-phosphate + glycerone phosphate in the intracellular. D-fructose-1,6-bisphosphate D-glyceraldehyde-3-phosphate-lyase (glycerone-phosphate-forming) (EC 4.1.2.13), encoded by Ald1 or LOC725455.
- D-glyceraldehyde 3-phosphate + acetaldehyde <=> 2-deoxy-D-ribofuranose 5-phosphate(2-) in the intracellular. 2-deoxy-D-ribose-5-phosphate acetaldehyde-lyase (D-glyceraldehyde-3-phosphate-forming) (EC 4.1.2.4), encoded by Dera.
- H(+) + 2-deoxy-D-ribofuranose 5-phosphate(2-) + ADP <=> ATP + Deoxyribose in the intracellular. R02750 (EC 2.7.1.15), encoded by LOC551282.
- 2-deoxy-alpha-D-ribose 1-phosphate(2-) <=> 2-deoxy-D-ribofuranose 5-phosphate(2-) in the intracellular. 2-deoxy-D-ribose 1-phosphate 1,5-phosphomutase (EC 5.4.2.7), encoded by Pgm2a.
- sedoheptulose 7-phosphate(2-) + D-glyceraldehyde 3-phosphate <=> D-xylulose 5-phosphate(2-) + D-ribose 5-phosphate in the intracellular. Sedoheptulose-7-phosphate:D-glyceraldehyde-3-phosphate glycolaldehyde transferase (EC 2.2.1.1), encoded by LOC550804.
- H(+) + AMP + 5-phosphoribosyl diphosphate <=> ATP + D-ribose 5-phosphate in the intracellular. ATP:D-ribose-5-phosphate diphosphotransferase (EC 2.7.6.1), encoded by Prps.
- alpha-D-ribose 1-phosphate(2-) <=> D-ribose 5-phosphate in the intracellular. D-Ribose 1,5-phosphomutase (EC 5.4.2.2, 5.4.2.7), encoded by Pgm2a or Pgm1.
- H(+) + ADP + D-ribose 5-phosphate <=> ATP + beta-D-ribose in the intracellular. ATP:D-ribose 5-phosphotransferase (EC 2.7.1.15), encoded by LOC551282.
- D-ribulose 5-phosphate(2-) <=> D-ribose 5-phosphate in the intracellular. D-ribose-5-phosphate aldose-ketose-isomerase (EC 5.3.1.20, 5.3.1.6), encoded by Rpi.
- D-xylulose 5-phosphate(2-) + D-erythrose 4-phosphate(2-) <=> D-glyceraldehyde 3-phosphate + beta-D-fructofuranose 6-phosphate(2-) in the intracellular. D-Fructose 6-phosphate:D-glyceraldehyde-3-phosphate glycolaldehyde transferase (EC 2.2.1.1), encoded by LOC550804.
- D-erythrose 4-phosphate(2-) + beta-D-fructofuranose 6-phosphate(2-) <=> sedoheptulose 7-phosphate(2-) + D-glyceraldehyde 3-phosphate in the intracellular. sedoheptulose-7-phosphate:D-glyceraldehyde-3-phosphate glyceronetransferase (EC 2.2.1.2), encoded by Taldo.
- H(+) + D-fructofuranose 1,6-bisphosphate(4-) + ADP <=> ATP + beta-D-fructofuranose 6-phosphate(2-) in the intracellular. ATP:D-fructose-6-phosphate 1-phosphotransferase (EC 2.7.1.11), encoded by Pfk or fbp.
- H2O + D-fructofuranose 1,6-bisphosphate(4-) <=> beta-D-fructofuranose 6-phosphate(2-) + phosphate in the intracellular. D-Fructose-1,6-bisphosphate 1-phosphohydrolase (EC 3.1.3.11), encoded by fbp or Pfk.
- beta-D-fructofuranose 6-phosphate(2-) <=> alpha-D-glucose 6-phosphate(2-) in the intracellular. alpha-D-Glucose 6-phosphate ketol-isomerase (EC 5.3.1.9), encoded by Pgi.
- alpha-D-glucose 6-phosphate(2-) <=> beta-D-glucose 6-phosphate(2-) in the intracellular. alpha-D-Glucose 6-phosphate ketol-isomerase (EC 5.1.3.15, 5.3.1.9), encoded by Pgi or LOC727456.
- H(+) + 6-O-phosphono-D-glucono-1,5-lactone + NADPH <=> NADP(+) + beta-D-glucose 6-phosphate(2-) in the intracellular. D-glucose-6-phosphate:NADP+ 1-oxidoreductase (EC 1.1.1.49), encoded by Zw.
- CO(2) + D-ribulose 5-phosphate(2-) + NADPH <=> 6-phosphonatooxy-D-gluconate + NADP(+) in the intracellular. 6-phospho-D-gluconate:NADP+ 2-oxidoreductase (decarboxylating) (EC 1.1.1.-, 1.1.1.44), encoded by Pgd.
- H2O + 6-O-phosphono-D-glucono-1,5-lactone <=> H(+) + 6-phosphonatooxy-D-gluconate in the intracellular. 6-Phospho-D-glucono-1,5-lactone lactonohydrolase (EC 3.1.1.31), encoded by LOC551785.
- H(+) + AMP + D-fructofuranose 1,6-bisphosphate(4-) <=> ADP + beta-D-fructofuranose 6-phosphate(2-) in the intracellular. ADP:D-fructose-6-phosphate 1-phosphotransferase (EC 2.7.1.146), encoded by Pfk or fbp.
- H2O + D-glucono-1,5-lactone <=> H(+) + D-gluconate in the intracellular. D-Glucono-1,5-lactone lactonohydrolase (EC 3.1.1.17), encoded by LOC413627.